Organism: Zostera marina
Source: MapMan bin assignment (PLAZA 5.0)

Genes assigned to this bin (1):
- Zosma06g30440

MapMan bin: Protein modification > phosphorylation > protein kinase (TLK)
Identifier: 18.4.20
Parent bin: Protein modification > phosphorylation
